Biotin metabolism in Kluyveromyces marxianus
Subsystem of ecModel_batch (Yeast-Species-GEMs, ec_Kluyveromyces_marxianus_GEM), a genome-scale metabolic model of Kluyveromyces marxianus. It holds 14 reactions and 8 genes.

- acetyl-CoA + ATP + bicarbonate → ADP + H+ + malonyl-CoA + phosphate in the cytoplasm. acetyl-CoA carboxylase, reaction (EC 6.3.4.14), encoded by BPL1 and ACC1.
- acetyl-ACP + carboxyacetyl-ACP + H+ → CO2 + ACP1 + acetoacetyl-ACP in the mitochondrion. B-ketoacyl-ACP synthase (acetoacetyl-ACP) (EC 2.3.1.41), encoded by CEM1 and ACP1.
- H+ + NADPH + acetoacetyl-ACP → NADP(+) + 3-hydroxybutanoyl-ACP in the mitochondrion. 3-oxoacyl-ACP reductase (3-hydroxybutanoyl-ACP) (EC 1.1.1.100), encoded by OAR1.
- carboxyacetyl-ACP + H+ + butanoyl-ACP → CO2 + ACP1 + 3-oxo-hexanoyl-ACP in the mitochondrion. B-ketoacyl-ACP synthase (3-oxo-hexanoyl-ACP) (EC 2.3.1.41), encoded by CEM1 and ACP1.
- H+ + NADPH + 3-oxo-hexanoyl-ACP → NADP(+) + 3-hydroxyhexanoyl-ACP in the mitochondrion. 3-oxoacyl-ACP reductase (3-hydroxyhexanoyl-ACP) (EC 1.1.1.100), encoded by OAR1.
- carboxyacetyl-ACP + H+ + hexanoyl-ACP → CO2 + ACP1 + 3-oxo-octanoyl-ACP in the mitochondrion. B-ketoacyl-ACP synthase (3-oxo-octanoyl-ACP) (EC 2.3.1.41), encoded by CEM1 and ACP1.
- H+ + NADPH + 3-oxo-octanoyl-ACP → NADP(+) + 3-hydroxyoctanoyl-ACP in the mitochondrion. 3-oxoacyl-ACP reductase (3-hydroxyoctanoyl-ACP) (EC 1.1.1.100), encoded by OAR1.
- 8-amino-7-oxononanoate + S-adenosyl-L-methionine → 7,8-diaminononanoate + S-adenosyl-4-methylthio-2-oxobutanoate in the cytoplasm. adenosylmethionine-8-amino-7-oxononanoate transaminase (EC 2.6.1.62), encoded by BIO3.
- 7,8-diaminononanoate + ATP + CO2 → ADP + dethiobiotin + 3 H+ + phosphate in the cytoplasm. dethiobiotin synthase (EC 6.3.3.3), encoded by BIO4.
- dethiobiotin + polysulphur → biotin + 2 H+ in the cytoplasm. biotin synthase (EC 2.8.1.6), encoded by BIO2.
- ATP + biotin + H+ → biotinyl-5'-AMP + diphosphate in the cytoplasm. biotin-[acetyl-CoA-carboxylase] ligase (EC 6.3.4.-, 6.3.4.10, 6.3.4.11, 6.3.4.15, 6.3.4.9), encoded by BPL1.
- biotin + 2 H+ → dethiobiotin + polysulphur in the cytoplasm. biotin synthase (reversible) (EC 2.8.1.6), encoded by BIO2.
- ADP + dethiobiotin + 3 H+ + phosphate → 7,8-diaminononanoate + ATP + CO2 in the cytoplasm. dethiobiotin synthase (reversible) (EC 6.3.3.3), encoded by BIO4.
- 7,8-diaminononanoate + S-adenosyl-4-methylthio-2-oxobutanoate → 8-amino-7-oxononanoate + S-adenosyl-L-methionine in the cytoplasm. adenosylmethionine-8-amino-7-oxononanoate transaminase (reversible) (EC 2.6.1.62), encoded by BIO3.

Genes: BPL1, ACC1, BIO3, BIO2, BIO4, CEM1, ACP1, OAR1